# Lysine degradation - Salvelinus namaycush (lake trout)
KEGG pathway snh00310
Organism: Salvelinus namaycush (lake trout) (Eukaryotes > Animals > Fishes > other Teleostei)
Derived from the reference map by orthology, which does not show that the pathway is active here.
Class: Metabolism > Amino acid metabolism

## Lysine degradation, lysine => saccharopine => acetoacetyl-CoA (module M00032, complete in this genome)
1) L-Lysine => N6-(L-1,3-Dicarboxypropyl)-L-lysine. N6-(L-1,3-Dicarboxypropyl)-L-lysine + NADP+ + H2O <=> L-Lysine + 2-Oxoglutarate + NADPH + H+ (R00716, EC 1.5.1.8). Catalysed by alpha-aminoadipic semialdehyde synthase: aass (120052382).
2) N6-(L-1,3-Dicarboxypropyl)-L-lysine <=> L-2-Aminoadipate 6-semialdehyde. N6-(L-1,3-Dicarboxypropyl)-L-lysine + NAD+ + H2O <=> L-Glutamate + L-2-Aminoadipate 6-semialdehyde + NADH + H+ (R02313, EC 1.5.1.9). Catalysed by alpha-aminoadipic semialdehyde synthase: aass.
3) L-2-Aminoadipate 6-semialdehyde => L-2-Aminoadipate. L-2-Aminoadipate 6-semialdehyde + NAD+ + H2O <=> L-2-Aminoadipate + NADH + H+ (R03102, EC 1.2.1.31). Catalysed by aldehyde dehydrogenase family 7 member A1: aldh7a1 (120025785). Alternatively: L-2-Aminoadipate 6-semialdehyde + NADP+ + H2O <=> L-2-Aminoadipate + NADPH + H+ (R03103, EC 1.2.1.31). Catalysed by aldehyde dehydrogenase family 7 member A1: aldh7a1.
4) L-2-Aminoadipate <=> 2-Oxoadipate. L-2-Aminoadipate + 2-Oxoglutarate <=> 2-Oxoadipate + L-Glutamate (R01939, EC 2.6.1.39). Catalysed by kynurenine/2-aminoadipate aminotransferase: aadat (120049740).
5) 2-Oxoadipate + Enzyme N6-(lipoyl)lysine => [Dihydrolipoyllysine-residue succinyltransferase] S-glutaryldihydrolipoyllysine. 2-Oxoadipate + Enzyme N6-(lipoyl)lysine <=> [Dihydrolipoyllysine-residue succinyltransferase] S-glutaryldihydrolipoyllysine + CO2 (R01940, EC 1.2.4.-). Catalysed by 2-oxoadipate dehydrogenase E1 component: 120054182, 120066485. Alternatively: 2-Oxoadipate + Thiamin diphosphate <=> 4-Carboxy-1-hydroxybutyryl-ThPP + CO2 (R13166, EC 1.2.4.-). Catalysed by 2-oxoadipate dehydrogenase E1 component: 120054182, 120066485. Then: 4-Carboxy-1-hydroxybutyryl-ThPP + Enzyme N6-(lipoyl)lysine <=> [Dihydrolipoyllysine-residue succinyltransferase] S-glutaryldihydrolipoyllysine + Thiamin diphosphate (R13167, EC 1.2.4.-). Catalysed by 2-oxoadipate dehydrogenase E1 component: 120054182, 120066485.
6) [Dihydrolipoyllysine-residue succinyltransferase] S-glutaryldihydrolipoyllysine => Glutaryl-CoA. Glutaryl-CoA + Enzyme N6-(dihydrolipoyl)lysine <=> CoA + [Dihydrolipoyllysine-residue succinyltransferase] S-glutaryldihydrolipoyllysine (R02571, EC 2.3.1.61). Catalysed by 2-oxoglutarate dehydrogenase E2 component (dihydrolipoamide succinyltransferase): 120023540, 120036270, 120038698, 120060300.
  Alternative to steps 5-6: 2-Oxoadipate => Glutaryl-CoA. 2-Oxoadipate + CoA + NAD+ <=> Glutaryl-CoA + CO2 + NADH + H+ (R01933, EC 1.2.1.-). Catalysed by dihydrolipoyl dehydrogenase: 120052383, 120066133; 2-oxoglutarate dehydrogenase E2 component (dihydrolipoamide succinyltransferase): 120023540, 120036270, 120038698, 120060300; 2-oxoadipate dehydrogenase E1 component: 120054182, 120066485.
7) New starting compound: Enzyme N6-(dihydrolipoyl)lysine => Enzyme N6-(lipoyl)lysine. Enzyme N6-(dihydrolipoyl)lysine + NAD+ <=> Enzyme N6-(lipoyl)lysine + NADH + H+ (R07618, EC 1.8.1.4). Catalysed by dihydrolipoyl dehydrogenase: 120052383, 120066133.
8) From the product of step 6: Glutaryl-CoA => Crotonoyl-CoA. Glutaryl-CoA + Electron-transferring flavoprotein <=> Crotonoyl-CoA + Reduced electron-transferring flavoprotein + CO2 (R02488, EC 1.3.8.6). Catalysed by glutaryl-CoA dehydrogenase: gcdha (120032895), 120038403, 120046331.
9) Crotonoyl-CoA => (S)-3-Hydroxybutanoyl-CoA. (S)-3-Hydroxybutanoyl-CoA <=> Crotonoyl-CoA + H2O (R03026, EC 4.2.1.17). Catalysed by enoyl-CoA hydratase: echs1 (120017488); enoyl-CoA hydratase / long-chain 3-hydroxyacyl-CoA dehydrogenase: 120023184, 120060492.
10) (S)-3-Hydroxybutanoyl-CoA <=> Acetoacetyl-CoA. (S)-3-Hydroxybutanoyl-CoA + NAD+ <=> Acetoacetyl-CoA + NADH + H+ (R01975, EC 1.1.1.35). Catalysed by 3-hydroxyacyl-CoA dehydrogenase: 120034900, 120034902.

## Further reactions
  Acetoacetyl-CoA => Acetyl-CoA. 2 Acetyl-CoA <=> CoA + Acetoacetyl-CoA (R00238, EC 2.3.1.9). Catalysed by acetyl-CoA C-acetyltransferase: acat2 (120019117), acat1 (120057089).
  L-Pipecolate => (S)-2,3,4,5-Tetrahydropyridine-2-carboxylate. L-Pipecolate + Oxygen <=> (S)-2,3,4,5-Tetrahydropyridine-2-carboxylate + Hydrogen peroxide (R02204, EC 1.5.3.7). Catalysed by sarcosine oxidase / L-pipecolate oxidase: pipox (120028637).
  Protein lysine => Procollagen 5-hydroxy-L-lysine. Protein lysine + 2-Oxoglutarate + Oxygen <=> Procollagen 5-hydroxy-L-lysine + Succinate + CO2 (R03376, EC 1.14.11.4). Catalysed by procollagen-lysine,2-oxoglutarate 5-dioxygenase 1: plod1a (120059403); procollagen-lysine,2-oxoglutarate 5-dioxygenase 2: plod2 (120027820), 120027895.
  Procollagen 5-hydroxy-L-lysine => 5-(D-Galactosyloxy)-L-lysine-procollagen. UDP-alpha-D-galactose + Procollagen 5-hydroxy-L-lysine <=> UDP + 5-(D-Galactosyloxy)-L-lysine-procollagen (R03380, EC 2.4.1.50). Catalysed by collagen beta-1,O-galactosyltransferase: 120019903, cercam (120025927), 120034060, 120034343, 120044899, 120052469, 120054809.
  L-Hydroxylysine => 5-Phosphooxy-L-lysine. GTP + L-Hydroxylysine <=> GDP + 5-Phosphooxy-L-lysine (R03378, EC 2.7.1.81). Catalysed by hydroxylysine kinase: hykk.2 (120053609).
  5-Phosphooxy-L-lysine => L-2-Aminoadipate 6-semialdehyde. 5-Phosphooxy-L-lysine + H2O <=> L-2-Aminoadipate 6-semialdehyde + Ammonia + Orthophosphate (R10270, EC 4.2.3.134). Catalysed by 5-phosphonooxy-L-lysine phospho-lyase: phykpl (120048206).
  Protein lysine => Protein N6-methyl-L-lysine. Protein lysine + S-Adenosyl-L-methionine <=> Protein N6-methyl-L-lysine + S-Adenosyl-L-homocysteine (R03875, EC 2.1.1.354, 2.1.1.355, 2.1.1.356, 2.1.1.357, 2.1.1.359, 2.1.1.360, 2.1.1.361, 2.1.1.364, 2.1.1.367, 2.1.1.370, 2.1.1.371, 2.1.1.60). Catalysed by [histone H3]-lysine9 N-methyltransferase (ecotropic virus integration site 1 protein): 120018783, 120028738; [histone H3]-lysine4 N-trimethyltransferase ASH1L: ash1l (120026898), 120041142, 120047244, 120048866; [histone H3]-lysine4 N-trimethyltransferase MLL1: kmt2a (120018423), 120029128; [histone H3]-lysine4 N-trimethyltransferase MLL2: 120059601, 120061017; [histone H3]-lysine4 N-trimethyltransferase MLL3: 120019822, kmt2ca (120027884), 120050620, 120055304; [histone H3]-lysine4 N-trimethyltransferase MLL5: kmt2e (120031905), 120049120; [histone H3]-lysine9 N-trimethyltransferase SUV39H: 120058874, 120058957, 120060725; [histone H3]-lysine9 N-trimethyltransferase EHMT: 120021281, 120022460, 120025850, 120027420, 120048332; [histone H3]-lysine4 N-trimethyltransferase SETD1: setd1ba (120025981), 120034473, 120040543, 120045034; [histone H3]-lysine36 N-trimethyltransferase: setd2 (120031365); [histone H3]-lysine36 N-dimethyltransferase NSD2: 120043084; [histone H3]-lysine4 N-dimethyltransferase / [histone H3]-lysine27 N-dimethyltransferase: 120031939, 120063245; [histone H3]-lysine4/36 N-trimethyltransferase SMYD: 120019535, 120021558, 120022992, smyd3 (120023702), smyd1a (120026380), 120060153, 120062801, 120062929; [histone H3]-lysine79 N-trimethyltransferase: 120052441, 120054782; [histone H4]-lysine20 N-methyltransferase SETD8: kmt5ab (120023165), 120026139, 120044218; [histone H3]-lysine27 N-trimethyltransferase EZH2: ezh2 (120027757), 120050935; [histone H3]-lysine4 N-methyltransferase: setd7 (120048113); [histone H3]-lysine9 N-trimethyltransferase PRDM2: 120020407, 120058690, 120065535; [histone H3]-lysine36 N-dimethyltransferase SETMAR: 120060142; [histone H3]-lysine4 N-trimethyltransferase MLL4: 120022385, 120026748, 120030911, 120047222; [histone H3]-lysine36 N-dimethyltransferase NSD1: 120043850, nsd1a (120047361); [histone H3]-lysine27 N-trimethyltransferase EZH1: 120034253, 120036107; [histone H3]-lysine9 N-trimethyltransferase SETDB2: setdb2 (120033140); calmodulin-lysine N-methyltransferase: camkmt (120030064); [histone H4]-lysine20 N-methyltransferase PRDM6: prdm6 (120051923); [histone H3]-lysine4 N-trimethyltransferase PRDM7/9: 120029530, 120046836; [histone H3]-lysine9 N-methyltransferase: prdm16 (120058705), 120060937.
  Protein N6-methyl-L-lysine => Protein N6,N6-dimethyl-L-lysine. S-Adenosyl-L-methionine + Protein N6-methyl-L-lysine <=> S-Adenosyl-L-homocysteine + Protein N6,N6-dimethyl-L-lysine (R04866, EC 2.1.1.354, 2.1.1.355, 2.1.1.356, 2.1.1.357, 2.1.1.359, 2.1.1.360, 2.1.1.362, 2.1.1.370, 2.1.1.371, 2.1.1.60). Catalysed by [histone H3]-lysine4 N-trimethyltransferase ASH1L: ash1l, 120041142, 120047244, 120048866; [histone H3]-lysine4 N-trimethyltransferase MLL1: kmt2a, 120029128; [histone H3]-lysine4 N-trimethyltransferase MLL2: 120059601, 120061017; [histone H3]-lysine4 N-trimethyltransferase MLL3: 120019822, kmt2ca, 120050620, 120055304; [histone H3]-lysine4 N-trimethyltransferase MLL5: kmt2e, 120049120; [histone H3]-lysine9 N-trimethyltransferase SUV39H: 120058874, 120058957, 120060725; [histone H3]-lysine9 N-trimethyltransferase EHMT: 120021281, 120022460, 120025850, 120027420, 120048332; [histone H3]-lysine4 N-trimethyltransferase SETD1: setd1ba, 120034473, 120040543, 120045034; [histone H3]-lysine36 N-trimethyltransferase: setd2; [histone H3]-lysine36 N-dimethyltransferase NSD2: 120043084; [histone H3]-lysine4 N-dimethyltransferase / [histone H3]-lysine27 N-dimethyltransferase: 120031939, 120063245; [histone H3]-lysine4/36 N-trimethyltransferase SMYD: 120019535, 120021558, 120022992, smyd3, smyd1a, 120060153, 120062801, 120062929; [histone H3]-lysine79 N-trimethyltransferase: 120052441, 120054782; [histone H4]-N-methyl-L-lysine20 N-methyltransferase: 120034096, 120040364, 120053924, kmt5b (120066257); [histone H3]-lysine27 N-trimethyltransferase EZH2: ezh2, 120050935; [histone H3]-lysine9 N-trimethyltransferase PRDM2: 120020407, 120058690, 120065535; [histone H3]-lysine36 N-dimethyltransferase SETMAR: 120060142; [histone H3]-lysine4 N-trimethyltransferase MLL4: 120022385, 120026748, 120030911, 120047222; [histone H3]-lysine36 N-dimethyltransferase NSD1: 120043850, nsd1a; [histone H3]-lysine27 N-trimethyltransferase EZH1: 120034253, 120036107; [histone H3]-lysine9 N-trimethyltransferase SETDB2: setdb2; calmodulin-lysine N-methyltransferase: camkmt; [histone H3]-lysine4 N-trimethyltransferase PRDM7/9: 120029530, 120046836.
  Protein N6,N6-dimethyl-L-lysine => Protein N6,N6,N6-trimethyl-L-lysine. S-Adenosyl-L-methionine + Protein N6,N6-dimethyl-L-lysine <=> S-Adenosyl-L-homocysteine + Protein N6,N6,N6-trimethyl-L-lysine (R04867, EC 2.1.1.354, 2.1.1.355, 2.1.1.356, 2.1.1.359, 2.1.1.360, 2.1.1.366, 2.1.1.60). Catalysed by [histone H3]-lysine4 N-trimethyltransferase ASH1L: ash1l, 120041142, 120047244, 120048866; [histone H3]-lysine4 N-trimethyltransferase MLL1: kmt2a, 120029128; [histone H3]-lysine4 N-trimethyltransferase MLL2: 120059601, 120061017; [histone H3]-lysine4 N-trimethyltransferase MLL3: 120019822, kmt2ca, 120050620, 120055304; [histone H3]-lysine4 N-trimethyltransferase MLL5: kmt2e, 120049120; [histone H3]-lysine9 N-trimethyltransferase SUV39H: 120058874, 120058957, 120060725; [histone H3]-lysine9 N-trimethyltransferase EHMT: 120021281, 120022460, 120025850, 120027420, 120048332; [histone H3]-N6,N6-dimethyl-lysine9 N-methyltransferase: 120022441, 120031206, 120037512; [histone H3]-lysine4 N-trimethyltransferase SETD1: setd1ba, 120034473, 120040543, 120045034; [histone H3]-lysine36 N-trimethyltransferase: setd2; [histone H3]-lysine36 N-dimethyltransferase NSD2: 120043084; [histone H3]-lysine4 N-dimethyltransferase / [histone H3]-lysine27 N-dimethyltransferase: 120031939, 120063245; [histone H3]-lysine4/36 N-trimethyltransferase SMYD: 120019535, 120021558, 120022992, smyd3, smyd1a, 120060153, 120062801, 120062929; [histone H3]-lysine79 N-trimethyltransferase: 120052441, 120054782; [histone H3]-lysine27 N-trimethyltransferase EZH2: ezh2, 120050935; [histone H3]-lysine9 N-trimethyltransferase PRDM2: 120020407, 120058690, 120065535; [histone H3]-lysine4 N-trimethyltransferase MLL4: 120022385, 120026748, 120030911, 120047222; [histone H3]-lysine36 N-dimethyltransferase NSD1: 120043850, nsd1a; [histone H3]-lysine27 N-trimethyltransferase EZH1: 120034253, 120036107; [histone H3]-lysine9 N-trimethyltransferase SETDB2: setdb2; calmodulin-lysine N-methyltransferase: camkmt; [histone H3]-lysine4 N-trimethyltransferase PRDM7/9: 120029530, 120046836.
  N6,N6,N6-Trimethyl-L-lysine => (3S)-3-Hydroxy-N6,N6,N6-trimethyl-L-lysine. N6,N6,N6-Trimethyl-L-lysine + 2-Oxoglutarate + Oxygen <=> (3S)-3-Hydroxy-N6,N6,N6-trimethyl-L-lysine + Succinate + CO2 (R03451, EC 1.14.11.8). Catalysed by trimethyllysine dioxygenase: 120021565, 120057220.
  4-Trimethylammoniobutanal => 4-Trimethylammoniobutanoate. 4-Trimethylammoniobutanal + NAD+ + H2O <=> 4-Trimethylammoniobutanoate + NADH + H+ (R03283, EC 1.2.1.3, 1.2.1.47). Catalysed by aldehyde dehydrogenase (NAD+): 120031080, aldh16a1 (120032801), 120039096, 120039100, 120041789, 120048535, aldh3a2b (120057417), 120062489; aldehyde dehydrogenase family 9 member A1: aldh9a1a.1 (120054983), aldh9a1b (120056049); aldehyde dehydrogenase family 7 member A1: aldh7a1.
  4-Trimethylammoniobutanoate => Carnitine. 4-Trimethylammoniobutanoate + 2-Oxoglutarate + Oxygen <=> Carnitine + Succinate + CO2 (R02397, EC 1.14.11.1). Catalysed by gamma-butyrobetaine dioxygenase: 120024944, 120045561.

## Modules complete in this genome
  Lysine degradation, lysine => saccharopine => acetoacetyl-CoA (M00032)
